Coenzyme A biosynthesis in Crassaminicella thermophila

Class: Cofactor biosynthesis. Proteins placed by automatic annotation (unreviewed entries).

Sub-pathway: CoA from (R)-pantothenate
Step 1 of 5: pantothenate kinase (EC 2.7.1.33). Genes: coaX (FQB35_01295, A0A5C0SGW3)
  (R)-pantothenate + ATP = (R)-4'-phosphopantothenate + ADP + H(+) [RHEA:16373]
Step 3 of 5: phosphopantothenoylcysteine decarboxylase (EC 4.1.1.36); phosphopantothenate--cysteine ligase (CTP) (EC 6.3.2.5). Genes: coaBC (FQB35_06200, A0A5C0SFA6)
  N-[(R)-4-phosphopantothenoyl]-L-cysteine + H(+) = (R)-4'-phosphopantetheine + CO2 [RHEA:16793]
  (R)-4'-phosphopantothenate + L-cysteine + CTP = N-[(R)-4-phosphopantothenoyl]-L-cysteine + CMP + diphosphate + H(+) [RHEA:19397]
Step 4 of 5: pantetheine-phosphate adenylyltransferase (EC 2.7.7.3). Genes: coaD (FQB35_06290, A0A5C0SD13)
  (R)-4'-phosphopantetheine + ATP + H(+) = 3'-dephospho-CoA + diphosphate [RHEA:19801]
Step 5 of 5: dephospho-CoA kinase (EC 2.7.1.24). Genes: coaE (FQB35_08025, A0A5C0SF09)
  3'-dephospho-CoA + ATP = ADP + CoA + H(+) [RHEA:18245]
